A KEGG organism pathway
Organism: Pseudarthrobacter sp. NIBRBAC000502771 (Prokaryotes > Bacteria > Actinomycetota > Pseudarthrobacter)
Projected from a reference pathway through KEGG orthologs, so not all of it need apply to this organism.

[Reaction sequence 1]
(1) L-Glutamate => L-Glutamyl 5-phosphate. ATP + L-Glutamate <=> ADP + L-Glutamyl 5-phosphate (R00239, EC 2.7.2.11). Catalysed by glutamate 5-kinase: NIBR502771_13710.
(2) L-Glutamyl 5-phosphate => L-Glutamate 5-semialdehyde. L-Glutamate 5-semialdehyde + Orthophosphate + NADP+ <=> L-Glutamyl 5-phosphate + NADPH + H+ (R03313, EC 1.2.1.41). Catalysed by glutamate-5-semialdehyde dehydrogenase: NIBR502771_13715.
(3) L-Glutamate 5-semialdehyde <=> (S)-1-Pyrroline-5-carboxylate. L-Glutamate 5-semialdehyde <=> (S)-1-Pyrroline-5-carboxylate + H2O (R03314). Non-enzymatic.
(4) (S)-1-Pyrroline-5-carboxylate <=> L-Proline. L-Proline + NADP+ <=> (S)-1-Pyrroline-5-carboxylate + NADPH + H+ (R01251, EC 1.5.1.2). Catalysed by pyrroline-5-carboxylate reductase: NIBR502771_08635.

[Reaction sequence 2]
(1) L-Proline => (S)-1-Pyrroline-5-carboxylate. L-Proline + Quinone <=> (S)-1-Pyrroline-5-carboxylate + Hydroquinone (R01253, EC 1.5.5.2). Catalysed by RHH-type transcriptional regulator, proline utilization regulon repressor / proline dehydrogenase / delta 1-pyrroline-5-carboxylate dehydrogenase: NIBR502771_06735.
(2) (S)-1-Pyrroline-5-carboxylate <=> L-Glutamate 5-semialdehyde. L-Glutamate 5-semialdehyde <=> (S)-1-Pyrroline-5-carboxylate + H2O (R03314). Non-enzymatic.
(3) L-Glutamate 5-semialdehyde => L-Glutamate. L-Glutamate 5-semialdehyde + NADP+ + H2O <=> L-Glutamate + NADPH + H+ (R13148, EC 1.2.1.88). Catalysed by RHH-type transcriptional regulator, proline utilization regulon repressor / proline dehydrogenase / delta 1-pyrroline-5-carboxylate dehydrogenase: NIBR502771_06735.

[Further reactions]
(S)-1-Pyrroline-5-carboxylate <=> L-Proline. L-Proline + NAD+ <=> (S)-1-Pyrroline-5-carboxylate + NADH + H+ (R01248, EC 1.5.1.2). Catalysed by pyrroline-5-carboxylate reductase: NIBR502771_08635.
4-Guanidinobutanamide => 4-Guanidinobutanoate. 4-Guanidinobutanamide + H2O <=> 4-Guanidinobutanoate + Ammonia (R03180, EC 3.5.1.4). Catalysed by amidase: NIBR502771_04095, NIBR502771_05030.
Agmatine => N-Carbamoylputrescine. Agmatine + H2O <=> N-Carbamoylputrescine + Ammonia (R01416, EC 3.5.3.12). Catalysed by agmatine deiminase: NIBR502771_05025.
Putrescine => 4-Aminobutyraldehyde. Putrescine + Oxygen + H2O <=> 4-Aminobutyraldehyde + Ammonia + Hydrogen peroxide (R01151, EC 1.4.3.10). Catalysed by putrescine oxidase: NIBR502771_05100.
Creatine => Urea + Sarcosine. Creatine + H2O <=> Sarcosine + Urea (R01566, EC 3.5.3.3). Catalysed by creatinase: NIBR502771_07965.
Creatinine => N-Methylhydantoin. Creatinine + H2O <=> N-Methylhydantoin + Ammonia (R02922, EC 3.5.4.21). Catalysed by cytosine/creatinine deaminase: NIBR502771_20235.
L-Glutamate 5-semialdehyde => L-Glutamate. L-Glutamate 5-semialdehyde + NAD+ + H2O <=> L-Glutamate + NADH + H+ (R00245, EC 1.2.1.88). Catalysed by RHH-type transcriptional regulator, proline utilization regulon repressor / proline dehydrogenase / delta 1-pyrroline-5-carboxylate dehydrogenase: NIBR502771_06735.
(S)-1-Pyrroline-5-carboxylate => L-Glutamate. (S)-1-Pyrroline-5-carboxylate + NAD+ + 2 H2O <=> L-Glutamate + NADH + H+ (R00707, EC 1.2.1.88). Catalysed by RHH-type transcriptional regulator, proline utilization regulon repressor / proline dehydrogenase / delta 1-pyrroline-5-carboxylate dehydrogenase: NIBR502771_06735.
L-1-Pyrroline-3-hydroxy-5-carboxylate => Hydroxyproline. Hydroxyproline + NAD+ <=> L-1-Pyrroline-3-hydroxy-5-carboxylate + NADH + H+ (R03291, EC 1.5.1.2). Catalysed by pyrroline-5-carboxylate reductase: NIBR502771_08635.
L-1-Pyrroline-3-hydroxy-5-carboxylate => Hydroxyproline. Hydroxyproline + NADP+ <=> L-1-Pyrroline-3-hydroxy-5-carboxylate + NADPH + H+ (R03293, EC 1.5.1.2). Catalysed by pyrroline-5-carboxylate reductase: NIBR502771_08635.
L-4-Hydroxyglutamate semialdehyde => L-erythro-4-Hydroxyglutamate. L-erythro-4-Hydroxyglutamate + NADH + H+ <=> L-4-Hydroxyglutamate semialdehyde + NAD+ + H2O (R05051, EC 1.2.1.88). Catalysed by RHH-type transcriptional regulator, proline utilization regulon repressor / proline dehydrogenase / delta 1-pyrroline-5-carboxylate dehydrogenase: NIBR502771_06735.
L-erythro-4-Hydroxyglutamate => (4R)-4-Hydroxy-2-oxoglutarate. L-erythro-4-Hydroxyglutamate + 2-Oxoglutarate <=> (4R)-4-Hydroxy-2-oxoglutarate + L-Glutamate (R05052, EC 2.6.1.1). Catalysed by aspartate aminotransferase: NIBR502771_03330, NIBR502771_10740, NIBR502771_18535.
L-1-Pyrroline-3-hydroxy-5-carboxylate => L-erythro-4-Hydroxyglutamate. L-1-Pyrroline-3-hydroxy-5-carboxylate + NAD+ + 2 H2O <=> L-erythro-4-Hydroxyglutamate + NADH + H+ (R04444, EC 1.2.1.88). Catalysed by RHH-type transcriptional regulator, proline utilization regulon repressor / proline dehydrogenase / delta 1-pyrroline-5-carboxylate dehydrogenase: NIBR502771_06735.
L-1-Pyrroline-3-hydroxy-5-carboxylate => L-erythro-4-Hydroxyglutamate. L-1-Pyrroline-3-hydroxy-5-carboxylate + NADP+ + 2 H2O <=> L-erythro-4-Hydroxyglutamate + NADPH + H+ (R04445, EC 1.2.1.88). Catalysed by RHH-type transcriptional regulator, proline utilization regulon repressor / proline dehydrogenase / delta 1-pyrroline-5-carboxylate dehydrogenase: NIBR502771_06735.

[Other genes on the map]
speB (NIBR502771_00450): agmatinase [K25365; EC 3.5.3.7, 3.5.3.10]

The pathway described above: Arginine and proline metabolism - Pseudarthrobacter sp. NIBRBAC000502771
KEGG pathway psni00330
Class: Metabolism > Amino acid metabolism

[Modules complete in this genome]
Proline biosynthesis, glutamate => proline (M00015)
Proline degradation, proline => glutamate (M00970)
